A KEGG organism pathway
Organism: Streptomyces armeniacus (Prokaryotes > Bacteria > Actinomycetota > Streptomyces)
Derived from the reference map by orthology, which does not show that the pathway is active here.

[Reactions]
  Anthranilate => Anthraniloyl-CoA. ATP + Anthranilate + CoA <=> AMP + Diphosphate + Anthraniloyl-CoA (R00982, EC 6.2.1.32). Catalysed by 2-aminobenzoate-CoA ligase: DVA86_22255.
  Anthraniloyl-CoA => 2-Amino-5-oxocyclohex-1-enecarbonyl-CoA. Anthraniloyl-CoA + Oxygen + 2 NADH + 2 H+ <=> 2-Amino-5-oxocyclohex-1-enecarbonyl-CoA + H2O + 2 NAD+ (R03998, EC 1.14.13.40). Catalysed by anthraniloyl-CoA monooxygenase: DVA86_22275.
  Anthraniloyl-CoA => 2-Amino-5-oxocyclohex-1-enecarbonyl-CoA. Anthraniloyl-CoA + Oxygen + 2 NADPH + 2 H+ <=> 2-Amino-5-oxocyclohex-1-enecarbonyl-CoA + H2O + 2 NADP+ (R03999, EC 1.14.13.40). Catalysed by anthraniloyl-CoA monooxygenase: DVA86_22275.
  Benzoyl phosphate => Benzoate. Benzoyl phosphate + H2O <=> Benzoate + Orthophosphate (R01421, EC 3.6.1.7). Catalysed by acylphosphatase: DVA86_11625.
  4-Hydroxybenzaldehyde => 4-Hydroxybenzoate. 4-Hydroxybenzaldehyde + NAD+ + H2O <=> 4-Hydroxybenzoate + NADH + H+ (R01293, EC 1.2.1.28). Catalysed by benzaldehyde dehydrogenase (NAD): DVA86_00560.
  4-Hydroxyphenylglyoxylate => 4-Hydroxybenzaldehyde. 4-Hydroxyphenylglyoxylate <=> 4-Hydroxybenzaldehyde + CO2 (R02672, EC 4.1.1.7). Catalysed by benzoylformate decarboxylase: DVA86_00565.
  alpha-Oxo-benzeneacetic acid => Benzaldehyde. alpha-Oxo-benzeneacetic acid <=> Benzaldehyde + CO2 (R01764, EC 4.1.1.7). Catalysed by benzoylformate decarboxylase: DVA86_00565.
  Benzaldehyde => Benzoate. Benzaldehyde + NAD+ + H2O <=> Benzoate + NADH + H+ (R01419, EC 1.2.1.28). Catalysed by benzaldehyde dehydrogenase (NAD): DVA86_00560.
  Phenol => 4-Hydroxybenzoate. 4-Hydroxybenzoate <=> Phenol + CO2 (R01238, EC 4.1.1.61). Catalysed by flavin prenyltransferase: DVA86_10830.
  Crotonoyl-CoA => (S)-3-Hydroxybutanoyl-CoA. (S)-3-Hydroxybutanoyl-CoA <=> Crotonoyl-CoA + H2O (R03026, EC 4.2.1.17). Catalysed by enoyl-CoA hydratase: DVA86_07125, DVA86_07155, DVA86_16875.
  Benzonitrile => Benzamide. Benzonitrile + H2O <=> Benzamide (R05596, EC 4.2.1.84). Catalysed by nitrile hydratase subunit alpha: DVA86_28630.
  Benzamide => Benzoate. Benzamide + H2O <=> Benzoate + Ammonia (R05590, EC 3.5.1.4). Catalysed by amidase: DVA86_08925, DVA86_12680, DVA86_24445, DVA86_24660, DVA86_26725, DVA86_27010, DVA86_27770.

The pathway described above: Aminobenzoate degradation - Streptomyces armeniacus
KEGG pathway sarm00627
Class: Metabolism > Xenobiotics biodegradation and metabolism
